Organism: Helianthus annuus
Source: MapMan bin assignment (PLAZA 5.0)

Genes assigned to this bin (1):
- HanXRQChr08g0209171

MapMan bin: Amino acid metabolism > degradation > lysine > D-2-hydroxyglutarate synthase
Identifier: 4.2.4.3
Parent bin: Amino acid metabolism > degradation > lysine
